Gut microbiome atlas model msp_0922: Vitamin B6 metabolism
Organism: unclassified Ruminococcaceae (metagenomic species pangenome msp_0922)
4 reactions.
The model file names no subsystems; reactions are grouped by the subsystem or pathway that their identifiers have in BiGG, VMH, KEGG or MetaCyc, so a group may be only a fragment of its pathway.

1. ATP:pyridoxal 5'-phosphotransferase, EC 2.7.1.35
   ATP + Pyridoxal => ADP + Pyridoxal phosphate  (cytosol)

2. ATP:pyridoxal 5'-phosphotransferase, EC 2.7.1.35
   ATP + Pyridoxol => ADP + Pyridoxine phosphate  (cytosol)

3. ATP:pyridoxal 5'-phosphotransferase, EC 2.7.1.35
   ATP + PM => ADP + Pyridoxamine phosphate  (cytosol)

4. O-Phospho-4-hydroxy-L-threonine phospho-lyase (adding water), EC 4.2.3.1
   H2O + 4-(Phosphonooxy)-threonine => Phosphate + H+ + 4-Hydroxy-L-threonine  (cytosol)